MapMan bin: Protein translocation > nucleus > nucleocytoplasmic transport > Ran-activation accessory protein (RanBP1)
Species: Setaria viridis
Database: MapMan bin assignment (PLAZA 5.0)
Identifier: 23.5.1.5
Parent bin: Protein translocation > nucleus > nucleocytoplasmic transport

Genes assigned to this bin (2):
- LOC117839411 (ran-binding protein 1 homolog b)
- LOC117848500 (ran-binding protein 1 homolog b)
